Disease: familial febrile seizures 8
Species: Mus musculus
Database: Rat Genome Database disease ontology annotations
Description: A familial febrile seizures that has material basis in heterozygous mutation in the GABRG2 gene on chromosome 5q34.
Identifier: DOID:0111298
Synonyms: familial febrile convulsions 8; FEB8; GEFS+3 familial febrile seizures 8
Parent terms: is a familial febrile seizures
Child terms with annotated genes: Generalized Epilepsy with Febrile Seizures Plus, Type 3 (1); Childhood Absence Epilepsy 2 (1)
Evidence codes: ISO sequence orthology

Genes annotated directly (1):
- Gabrg2 (gamma-aminobutyric acid type A receptor, subunit gamma 2): ISO from OMIM; ISO from ClinVar PMID:11326275
